EMBL GEMs Sphingomonas wittichii RW1: Sulfur metabolism
Organism: Sphingomonas wittichii RW1
4 reactions and 4 genes.
The model file names no subsystems; reactions are grouped by the subsystem or pathway that their identifiers have in BiGG, VMH, KEGG or MetaCyc, so a group may be only a fragment of its pathway.

1. FMNH2 dependent monooxygenase
   Reduced FMN + O2 + Taurine -> Aminoacetaldehyde + FMN + H+ + H2O + Sulfite  (cytosol)
   Genes: WP_012048721.1

2. Aminoacetaldehyde oxidation
   Aminoacetaldehyde + H2O + Nicotinamide adenine dinucleotide -> Glycine + 2 H+ + Nicotinamide adenine dinucleotide - reduced  (cytosol)
   Genes: WP_011951550.1

3. Sulfite reductase (NADPH2), EC 1.8.1.2
   5 H+ + 3 Nicotinamide adenine dinucleotide phosphate - reduced + Sulfite -> 3 H2O + Hydrogen sulfide + 3 Nicotinamide adenine dinucleotide phosphate  (cytosol)
   Genes: WP_012050241.1 and WP_012050777.1

4. Metanesulfonate reductase  NADPH2, EC 1.8.2.2
   3 H2O + 3 Nicotinamide adenine dinucleotide phosphate + Methanethiol <-> 4 H+ + Methanesulfonate + 3 Nicotinamide adenine dinucleotide phosphate - reduced  (cytosol)